KBase model GCF_000828915.1: Exchange and demand reactions
Organism: Serpentinimonas maccroryi
73 reactions.

Boundary reactions, extracellular space, leaves the system: CO2; Gly-Gln; Vitamin B12r; Gly-Tyr; Gly-Phe; Ornithine; (R)-3-Hydroxybutanoate; Glycerol-3-phosphate; ala-L-asp-L; Gly-Cys; Gly-Leu; ala-L-glu-L; L-Lysine; Nitrate; Salicin; Sorbitol; Dulcose; L-Isoleucine; D-Mannose; Hg2+; gly-glu-L; D-Mannitol; Sucrose; met-L-ala-L; Maltose; Nitrite; Ala-His; Ursin; Gly-Met; L-Leucine; Cys-Gly; Spermidine; H2S2O3; ala-L-Thr-L; 4-Hydroxy-benzylalcohol; Fe(III)dicitrate; Ala-Gln; Cd2+; L-Valine; Cbl; L-alanylglycine; Ala-Leu; gly-pro-L; gly-asn-L; GLUM; L-Histidine; Putrescine; Pb; N-Acetyl-D-glucosamine; Citrate; gly-asp-L; TRHL; Vitamin B12; D-Fructose.
Boundary reactions, extracellular space, both ways: Co2+; Zn2+; Mg; Mn2+; Cl-; fe3; D-Glucose; NH3; Na+; Phosphate; Ca2+; K+; O2; H+; H2O; Cu2+; Sulfate.
Boundary reactions, cytosol, leaves the system: S-Adenosyl-4-methylthio-2-oxobutanoate; Biomass.